Phosphatidylethanolamine biosynthesis in Etheostoma spectabile

Class: Phospholipid metabolism. Proteins placed by automatic annotation (unreviewed entries).

Other members. Genes: FQN60_003828 (A0A5J5CLK5), FQN60_012289 (A0A5J5DNT7)
